Organism: Alysiella crassa. Proteins placed by automatic annotation (unreviewed entries).

Member: anhydro-N-acetylmuramic acid kinase (EC 2.7.1.170). Genes: anmK (NCTC10283_02272, A0A376BV45)
  1,6-anhydro-N-acetyl-beta-muramate + ATP + H2O = N-acetyl-D-muramate 6-phosphate + ADP + H(+) [RHEA:24952]
Member: UDP-N-acetylmuramate L-alanyl-gamma-D-glutamyl-meso-2,6-diaminoheptanedioate ligase (EC 6.3.2.45). Genes: mpl (NCTC10283_02344, A0A376BVD8)
  UDP-N-acetyl-alpha-D-muramate + L-alanyl-gamma-D-glutamyl-meso-2,6-diaminopimelate + ATP = UDP-N-acetyl-alpha-D-muramoyl-L-alanyl-gamma-D-glutamyl-meso-2,6-diaminopimelate + ADP + phosphate + H(+) [RHEA:29563]
Other members. Genes: nagZ (NCTC10283_00237, A0A376BK65)

Pathway: peptidoglycan recycling (cell wall biogenesis) in Alysiella crassa.
